Organism: Macaca mulatta

Ligands in cell-cell communication lists:
1. [this receptor]: listed by ConnectomeDB2025; inferred from the human pair; PMID 25171406

Receptor: PCDHGB4